Ubiquinone biosynthesis in Plantimonas leprariae

Class: Cofactor biosynthesis. Proteins placed by automatic annotation (unreviewed entries).

Member: 4-hydroxybenzoate polyprenyltransferase (EC 2.5.1.39). Genes: ubiA (F6X38_08870, A0A7V7TWX0)
  all-trans-octaprenyl diphosphate + 4-hydroxybenzoate = 4-hydroxy-3-(all-trans-octaprenyl)benzoate + diphosphate [RHEA:27782]
Member: 2-methoxy-6-polyprenyl-1,4-benzoquinol methylase (EC 2.1.1.201); demethylmenaquinone methyltransferase (EC 2.1.1.163). Genes: ubiE (F6X38_01690, A0A7V7PT39)
  a 2-methoxy-6-(all-trans-polyprenyl)benzene-1,4-diol + S-adenosyl-L-methionine = a 5-methoxy-2-methyl-3-(all-trans-polyprenyl)benzene-1,4-diol + S-adenosyl-L-homocysteine + H(+) [RHEA:28286]
  a 2-demethylmenaquinol + S-adenosyl-L-methionine = a menaquinol + S-adenosyl-L-homocysteine + H(+) [RHEA:42640]
Member: 3-demethylubiquinol 3-O-methyltransferase (EC 2.1.1.64); 2-polyprenyl-6-hydroxyphenol methylase (EC 2.1.1.222). Genes: ubiG (F6X38_19630, A0A7V7PLJ0)
  a 3-demethylubiquinol + S-adenosyl-L-methionine = a ubiquinol + S-adenosyl-L-homocysteine + H(+) [RHEA:44380]
  a 3-(all-trans-polyprenyl)benzene-1,2-diol + S-adenosyl-L-methionine = a 2-methoxy-6-(all-trans-polyprenyl)phenol + S-adenosyl-L-homocysteine + H(+) [RHEA:31411]
Other members. Genes: F6X38_06130 (A0A7V7PRV6), ubiB (F6X38_01685, A0A7V7PT25), F6X38_02655 (A0A7V7TXH3)
